GMP biosynthesis in Salipaludibacillus aurantiacus

Class: Purine metabolism. Proteins placed by automatic annotation (unreviewed entries).

Sub-pathway: GMP from XMP (L-Gln route)
Step 1 of 1: GMP synthase (glutamine-hydrolyzing) (EC 6.3.5.2). Genes: guaA (SAMN05518684_10692, A0A1H9TUJ3)
  XMP + L-glutamine + ATP + H2O = GMP + L-glutamate + AMP + diphosphate + 2 H(+) [RHEA:11680]
